Organism: Trichoderma harzianum CBS 226.95. Proteins placed by automatic annotation (unreviewed entries).

Sub-pathway: 3,4-dihydroxybenzoate from 3-dehydroquinate
Step 1 of 2: 3-dehydroquinate dehydratase (EC 4.2.1.10). Genes: qutE (M431DRAFT_121868, A0A2T4A3X5)
  3-dehydroquinate = 3-dehydroshikimate + H2O [RHEA:21096]

Pathway: 3,4-dihydroxybenzoate biosynthesis (aromatic compound metabolism) in Trichoderma harzianum CBS 226.95.
